MapMan bin: RNA processing > pre-mRNA splicing > U2-type-intron-specific major spliceosome > U2 small nuclear ribonucleoprotein particle (snRNP) > splicing factor 3A complex > component SF3A2
Species: Solanum tuberosum
Database: MapMan bin assignment (PLAZA 5.0)
Identifier: 16.2.1.2.3.2
Parent bin: RNA processing > pre-mRNA splicing > U2-type-intron-specific major spliceosome > U2 small nuclear ribonucleoprotein particle (snRNP) > splicing factor 3A complex

Genes assigned to this bin (1):
- LOC102584531 (splicing factor 3A subunit 2)
